Organism: Arabidopsis thaliana
Source: MapMan bin assignment (PLAZA 5.0)

Genes assigned to this bin (1):
- AT4G17610 (tRNA/rRNA methyltransferase (SpoU) family protein)

MapMan bin: RNA processing > RNA modification > tRNA methylation > tRNA guanosine-methyltransferase (TRM3)
Identifier: 16.5.7.8
Parent bin: RNA processing > RNA modification > tRNA methylation
